Purine metabolism - Streptomyces ambofaciens
KEGG pathway samb00230
Organism: Streptomyces ambofaciens (Prokaryotes > Bacteria > Actinomycetota > Streptomyces)
Derived from the reference map by orthology, which does not show that the pathway is active here.
Class: Metabolism > Nucleotide metabolism

Purine degradation, xanthine => urea (module M00546, complete in this genome):
(1) Xanthine => Urate. Xanthine + NAD+ + H2O <=> Urate + NADH + H+ (R02103, EC 1.17.1.4). Catalysed by xanthine dehydrogenase YagR molybdenum-binding subunit: SAM23877_1214, SAM23877_6851; xanthine dehydrogenase YagS FAD-binding subunit: yagS (SAM23877_1215), yagS (SAM23877_6852); xanthine dehydrogenase YagT iron-sulfur-binding subunit: SAM23877_1216, SAM23877_6853.
(2) Urate => 5-Hydroxyisourate. Urate + Oxygen + H2O <=> 5-Hydroxyisourate + Hydrogen peroxide (R02106, EC 1.7.3.3). Catalysed by urate oxidase: uox (SAM23877_5951).
(3) 5-Hydroxyisourate => 5-Hydroxy-2-oxo-4-ureido-2,5-dihydro-1H-imidazole-5-carboxylate. 5-Hydroxyisourate + H2O <=> 5-Hydroxy-2-oxo-4-ureido-2,5-dihydro-1H-imidazole-5-carboxylate (R06601, EC 3.5.2.17). Catalysed by 5-hydroxyisourate hydrolase: SAM23877_5950.
(4) 5-Hydroxy-2-oxo-4-ureido-2,5-dihydro-1H-imidazole-5-carboxylate => (S)-Allantoin. 5-Hydroxy-2-oxo-4-ureido-2,5-dihydro-1H-imidazole-5-carboxylate <=> (S)-Allantoin + CO2 (R06604, EC 4.1.1.97). Catalysed by 2-oxo-4-hydroxy-4-carboxy-5-ureidoimidazoline decarboxylase: SAM23877_5949, SAM23877_4676.
(5) (S)-Allantoin <=> Allantoate. (S)-Allantoin + H2O <=> Allantoate (R02425, EC 3.5.2.5). Catalysed by allantoinase: allB (SAM23877_5971).
(6) Allantoate <=> Urea. Allantoate + H2O <=> (S)-Ureidoglycolate + Urea (R02422, EC 3.5.3.4). Catalysed by allantoicase: alc (SAM23877_5972).

Adenine ribonucleotide degradation, AMP => Urate (module M00958, complete in this genome):
(1) AMP => IMP. Reaction R00181. No gene is listed for this step.
(2) IMP => Inosine. IMP + H2O <=> Inosine + Orthophosphate (R01126, EC 3.1.3.5). Catalysed by 5'-nucleotidase: SAM23877_3531; 5'-nucleotidase: nagD (SAM23877_2888).
(3) From the substrate of step 1: AMP => Adenosine. AMP + H2O <=> Adenosine + Orthophosphate (R00183, EC 3.1.3.5). Catalysed by 5'-nucleotidase: SAM23877_3531; 5'-nucleotidase: nagD.
(4) Adenosine => Inosine. Adenosine + H2O <=> Inosine + Ammonia (R01560, EC 3.5.4.4). Catalysed by adenosine deaminase: add (SAM23877_0948), SAM23877_4463, add (SAM23877_4721); purine-nucleoside/S-methyl-5'-thioadenosine phosphorylase / adenosine deaminase: SAM23877_2172.
(5) Inosine <=> Hypoxanthine. Inosine + Orthophosphate <=> Hypoxanthine + alpha-D-Ribose 1-phosphate (R01863, EC 2.4.2.1). Catalysed by purine-nucleoside phosphorylase: punA (SAM23877_4738); purine-nucleoside/S-methyl-5'-thioadenosine phosphorylase / adenosine deaminase: SAM23877_2172.
(6) Hypoxanthine => Xanthine. Hypoxanthine + NAD+ + H2O <=> Xanthine + NADH + H+ (R01768, EC 1.17.1.4). Catalysed by xanthine dehydrogenase YagR molybdenum-binding subunit: SAM23877_1214, SAM23877_6851; xanthine dehydrogenase YagS FAD-binding subunit: yagS; xanthine dehydrogenase YagT iron-sulfur-binding subunit: SAM23877_1216, SAM23877_6853.
(7) Xanthine => Urate. Reaction R02103 (SAM23877_1214, SAM23877_6851, yagS, SAM23877_1216, SAM23877_6853), as in step 1 of module M00546.

Guanine ribonucleotide biosynthesis, IMP => GDP,GTP (module M00050, complete in this genome):
(1) IMP => Xanthosine 5'-phosphate. IMP + NAD+ + H2O <=> Xanthosine 5'-phosphate + NADH + H+ (R01130, EC 1.1.1.205). Catalysed by IMP dehydrogenase: guaB (SAM23877_4584), SAM23877_4585.
(2) Xanthosine 5'-phosphate => GMP. ATP + Xanthosine 5'-phosphate + Ammonia <=> AMP + Diphosphate + GMP (R01230, EC 6.3.5.2). Catalysed by GMP synthase (glutamine-hydrolysing): guaA (SAM23877_4599), SAM23877_6926. Alternatively: ATP + Xanthosine 5'-phosphate + L-Glutamine + H2O <=> AMP + Diphosphate + GMP + L-Glutamate (R01231, EC 6.3.5.2). Catalysed by GMP synthase (glutamine-hydrolysing): guaA, SAM23877_6926.
(3) GMP <=> GDP. ATP + GMP <=> ADP + GDP (R00332, EC 2.7.4.8). Catalysed by guanylate kinase: gmk (SAM23877_1531).
(4) GDP <=> GTP. ATP + GDP <=> ADP + GTP (R00330, EC 2.7.4.6). Catalysed by nucleoside-diphosphate kinase: ndk (SAM23877_2659).

Adenine ribonucleotide biosynthesis, IMP => ADP,ATP (module M00049, complete in this genome):
(1) IMP => N6-(1,2-Dicarboxyethyl)-AMP. GTP + IMP + L-Aspartate <=> GDP + Orthophosphate + N6-(1,2-Dicarboxyethyl)-AMP (R01135, EC 6.3.4.4). Catalysed by adenylosuccinate synthase: purA (SAM23877_3987).
(2) N6-(1,2-Dicarboxyethyl)-AMP => AMP. N6-(1,2-Dicarboxyethyl)-AMP <=> Fumarate + AMP (R01083, EC 4.3.2.2). Catalysed by adenylosuccinate lyase: purB (SAM23877_0176), purB (SAM23877_7497), SAM23877_1341.
(3) AMP <=> ADP. ATP + AMP <=> 2 ADP (R00127, EC 2.7.4.3). Catalysed by adenylate kinase: adk (SAM23877_4519).
(4) ADP <=> ATP. ATP + NDP <=> ADP + Nucleoside triphosphate (R00331, EC 2.7.4.6). Catalysed by nucleoside-diphosphate kinase: ndk.

Deoxyribonucleotide biosynthesis, ADP/GDP/CDP/UDP => dATP/dGTP/dCTP/dUTP (module M00053, complete in this genome):
(1) ADP => dADP. dADP + Thioredoxin disulfide + H2O <=> Thioredoxin + ADP (R02017, EC 1.17.4.1). Catalysed by ribonucleoside-diphosphate reductase alpha chain: nrdJ (SAM23877_5508), SAM23877_5015; ribonucleoside-diphosphate reductase beta chain: nrdB (SAM23877_5014).
(2) dADP <=> dATP. ATP + dADP <=> ADP + dATP (R01137, EC 2.7.4.6). Catalysed by nucleoside-diphosphate kinase: ndk.
(3) New starting compound: GDP => dGDP. dGDP + Thioredoxin disulfide + H2O <=> GDP + Thioredoxin (R02019, EC 1.17.4.1). Catalysed by ribonucleoside-diphosphate reductase alpha chain: nrdJ, SAM23877_5015; ribonucleoside-diphosphate reductase beta chain: nrdB.
(4) dGDP <=> dGTP. ATP + dGDP <=> ADP + dGTP (R01857, EC 2.7.4.6). Catalysed by nucleoside-diphosphate kinase: ndk.
(5) New starting compound: CDP => dCDP. dCDP + Thioredoxin disulfide + H2O <=> Thioredoxin + CDP (R02024, EC 1.17.4.1). Catalysed by ribonucleoside-diphosphate reductase alpha chain: nrdJ, SAM23877_5015; ribonucleoside-diphosphate reductase beta chain: nrdB.
(6) dCDP => dCTP. ATP + dCDP <=> ADP + dCTP (R02326, EC 2.7.4.6). Catalysed by nucleoside-diphosphate kinase: ndk.
(7) New starting compound: UDP => dUDP. dUDP + Thioredoxin disulfide + H2O <=> Thioredoxin + UDP (R02018, EC 1.17.4.1). Catalysed by ribonucleoside-diphosphate reductase alpha chain: nrdJ, SAM23877_5015; ribonucleoside-diphosphate reductase beta chain: nrdB.
(8) dUDP => dUTP. ATP + dUDP <=> ADP + dUTP (R02331, EC 2.7.4.6). Catalysed by nucleoside-diphosphate kinase: ndk.

De novo purine biosynthesis, PRPP + glutamine => IMP (module M00048, partly present):
(1) 5-Phospho-alpha-D-ribose 1-diphosphate + L-Glutamine => 5-Phosphoribosylamine. 5-Phosphoribosylamine + Diphosphate + L-Glutamate <=> L-Glutamine + 5-Phospho-alpha-D-ribose 1-diphosphate + H2O (R01072, EC 2.4.2.14). Catalysed by amidophosphoribosyltransferase: purF (SAM23877_3593).
(2) 5-Phosphoribosylamine => 5'-Phosphoribosylglycinamide. ATP + 5-Phosphoribosylamine + Glycine <=> ADP + Orthophosphate + 5'-Phosphoribosylglycinamide (R04144, EC 6.3.4.13). Catalysed by phosphoribosylamine---glycine ligase: purD (SAM23877_3611).
(3) 5'-Phosphoribosylglycinamide => 5'-Phosphoribosyl-N-formylglycinamide. 10-Formyltetrahydrofolate + 5'-Phosphoribosylglycinamide <=> Tetrahydrofolate + 5'-Phosphoribosyl-N-formylglycinamide (R04325, EC 2.1.2.2). Catalysed by phosphoribosylglycinamide formyltransferase 1: purN (SAM23877_4629).
(4) 5'-Phosphoribosyl-N-formylglycinamide => 2-(Formamido)-N1-(5'-phosphoribosyl)acetamidine. ATP + 5'-Phosphoribosyl-N-formylglycinamide + L-Glutamine + H2O <=> ADP + Orthophosphate + 2-(Formamido)-N1-(5'-phosphoribosyl)acetamidine + L-Glutamate (R04463, EC 6.3.5.3). Catalysed by phosphoribosylformylglycinamidine synthase subunit PurS: SAM23877_3601.
(5) 2-(Formamido)-N1-(5'-phosphoribosyl)acetamidine => Aminoimidazole ribotide. ATP + 2-(Formamido)-N1-(5'-phosphoribosyl)acetamidine <=> ADP + Orthophosphate + Aminoimidazole ribotide (R04208, EC 6.3.3.1). Catalysed by phosphoribosylformylglycinamidine cyclo-ligase: purM (SAM23877_3592).
(6) Aminoimidazole ribotide => 5-Carboxyamino-1-(5-phospho-D-ribosyl)imidazole. ATP + Aminoimidazole ribotide + HCO3- <=> ADP + Orthophosphate + 5-Carboxyamino-1-(5-phospho-D-ribosyl)imidazole (R07404, EC 6.3.4.18). Catalysed by 5-(carboxyamino)imidazole ribonucleotide synthase: purK (SAM23877_3112).
(7) 5-Carboxyamino-1-(5-phospho-D-ribosyl)imidazole <=> 1-(5-Phospho-D-ribosyl)-5-amino-4-imidazolecarboxylate (R07405, EC 5.4.99.18). Catalysed by 5-(carboxyamino)imidazole ribonucleotide mutase: purE (SAM23877_3111).
(8) 1-(5-Phospho-D-ribosyl)-5-amino-4-imidazolecarboxylate <=> 1-(5'-Phosphoribosyl)-5-amino-4-(N-succinocarboxamide)-imidazole. ATP + 1-(5-Phospho-D-ribosyl)-5-amino-4-imidazolecarboxylate + L-Aspartate <=> ADP + Orthophosphate + 1-(5'-Phosphoribosyl)-5-amino-4-(N-succinocarboxamide)-imidazole (R04591, EC 6.3.2.6). Catalysed by phosphoribosylaminoimidazole-succinocarboxamide synthase: purC (SAM23877_3608).
(9) 1-(5'-Phosphoribosyl)-5-amino-4-(N-succinocarboxamide)-imidazole <=> 1-(5'-Phosphoribosyl)-5-amino-4-imidazolecarboxamide. 1-(5'-Phosphoribosyl)-5-amino-4-(N-succinocarboxamide)-imidazole <=> Fumarate + 1-(5'-Phosphoribosyl)-5-amino-4-imidazolecarboxamide (R04559, EC 4.3.2.2). Catalysed by adenylosuccinate lyase: purB, SAM23877_1341.
(10) 1-(5'-Phosphoribosyl)-5-amino-4-imidazolecarboxamide => 1-(5'-Phosphoribosyl)-5-formamido-4-imidazolecarboxamide. 10-Formyltetrahydrofolate + 1-(5'-Phosphoribosyl)-5-amino-4-imidazolecarboxamide <=> Tetrahydrofolate + 1-(5'-Phosphoribosyl)-5-formamido-4-imidazolecarboxamide (R04560, EC 2.1.2.3). Catalysed by phosphoribosylaminoimidazolecarboxamide formyltransferase / IMP cyclohydrolase: purH (SAM23877_4630).
(11) 1-(5'-Phosphoribosyl)-5-formamido-4-imidazolecarboxamide <=> IMP. IMP + H2O <=> 1-(5'-Phosphoribosyl)-5-formamido-4-imidazolecarboxamide (R01127, EC 3.5.4.10). Catalysed by phosphoribosylaminoimidazolecarboxamide formyltransferase / IMP cyclohydrolase: purH.

Guanine ribonucleotide degradation, GMP => Urate (module M00959, partly present):
(1) GMP => Guanosine. GMP + H2O <=> Guanosine + Orthophosphate (R01227, EC 3.1.3.5). Catalysed by 5'-nucleotidase: SAM23877_3531; 5'-nucleotidase: nagD.
(2) Guanosine <=> Guanine. Guanosine + Orthophosphate <=> Guanine + alpha-D-Ribose 1-phosphate (R02147, EC 2.4.2.1). Catalysed by purine-nucleoside phosphorylase: punA; purine-nucleoside/S-methyl-5'-thioadenosine phosphorylase / adenosine deaminase: SAM23877_2172.
(3) Guanine => Xanthine. Reaction R01676. No gene is listed for this step.
(4) Xanthine => Urate. Reaction R02103 (SAM23877_1214, SAM23877_6851, yagS, SAM23877_1216, SAM23877_6853), as in step 1 of module M00546.

Further reactions:
D-Ribose 5-phosphate => 5-Phospho-alpha-D-ribose 1-diphosphate. ATP + D-Ribose 5-phosphate <=> AMP + 5-Phospho-alpha-D-ribose 1-diphosphate (R01049, EC 2.7.6.1). Catalysed by ribose-phosphate pyrophosphokinase: SAM23877_6738, prsA (SAM23877_3172).
1-(5'-Phosphoribosyl)-5-amino-4-imidazolecarboxamide <=> 5-Amino-4-imidazolecarboxyamide. 1-(5'-Phosphoribosyl)-5-amino-4-imidazolecarboxamide + Diphosphate <=> 5-Amino-4-imidazolecarboxyamide + 5-Phospho-alpha-D-ribose 1-diphosphate (R04378, EC 2.4.2.7). Catalysed by adenine phosphoribosyltransferase: apt (SAM23877_1565).
Adenine => Hypoxanthine. Adenine + H2O <=> Hypoxanthine + Ammonia (R01244, EC 3.5.4.2). Catalysed by adenine deaminase: SAM23877_2591.
Hypoxanthine => IMP. IMP + Diphosphate <=> Hypoxanthine + 5-Phospho-alpha-D-ribose 1-diphosphate (R01132, EC 2.4.2.8). Catalysed by hypoxanthine phosphoribosyltransferase: hpt (SAM23877_4158).
Adenine <=> Deoxyadenosine. Deoxyadenosine + Orthophosphate <=> Adenine + 2-Deoxy-D-ribose 1-phosphate (R02557, EC 2.4.2.1). Catalysed by purine-nucleoside phosphorylase: punA.
dAMP <=> dADP. ATP + dAMP <=> ADP + dADP (R01547, EC 2.7.4.3). Catalysed by adenylate kinase: adk.
dAMP <=> Deoxyadenosine. dAMP + H2O <=> Deoxyadenosine + Orthophosphate (R02088, EC 3.1.3.5). Catalysed by 5'-nucleotidase: SAM23877_3531; 5'-nucleotidase: nagD.
Deoxyadenosine => Deoxyinosine. Deoxyadenosine + H2O <=> Deoxyinosine + Ammonia (R02556, EC 3.5.4.4). Catalysed by adenosine deaminase: add, SAM23877_4463.
Deoxyinosine <=> Hypoxanthine. Deoxyinosine + Orthophosphate <=> Hypoxanthine + 2-Deoxy-D-ribose 1-phosphate (R02748, EC 2.4.2.1). Catalysed by purine-nucleoside phosphorylase: punA.
AMP <=> Adenine. AMP + Diphosphate <=> Adenine + 5-Phospho-alpha-D-ribose 1-diphosphate (R00190, EC 2.4.2.7). Catalysed by adenine phosphoribosyltransferase: apt.
Adenosine <=> AMP. ATP + Adenosine <=> ADP + AMP (R00185, EC 2.7.1.20). Catalysed by adenosine kinase: adoK (SAM23877_2254).
Adenosine <=> Adenine. Adenosine + Orthophosphate <=> Adenine + alpha-D-Ribose 1-phosphate (R01561, EC 2.4.2.1). Catalysed by purine-nucleoside phosphorylase: punA; purine-nucleoside/S-methyl-5'-thioadenosine phosphorylase / adenosine deaminase: SAM23877_2172.
Xanthine => Xanthosine 5'-phosphate. Xanthosine 5'-phosphate + Diphosphate <=> Xanthine + 5-Phospho-alpha-D-ribose 1-diphosphate (R02142, EC 2.4.2.8). Catalysed by hypoxanthine phosphoribosyltransferase: hpt.
Xanthosine 5'-phosphate => Xanthosine. Xanthosine 5'-phosphate + H2O <=> Xanthosine + Orthophosphate (R02719, EC 3.1.3.5). Catalysed by 5'-nucleotidase: SAM23877_3531; 5'-nucleotidase: nagD.
Xanthosine <=> Xanthine. Xanthosine + Orthophosphate <=> Xanthine + alpha-D-Ribose 1-phosphate (R02297, EC 2.4.2.1). Catalysed by purine-nucleoside phosphorylase: punA.
(S)-Allantoin <=> (R)(-)-Allantoin (R03925, EC 5.1.99.3). Catalysed by allantoin racemase: SAM23877_0707.
Urea => HCO3- + Ammonia. Urea + 2 H2O <=> HCO3- + 2 Ammonia (R13420, EC 3.5.1.5). Catalysed by urease subunit alpha: ureC (SAM23877_0071), ureC (SAM23877_1319), ureC (SAM23877_7601), ureC (SAM23877_5278); urease subunit beta: ureB (SAM23877_1320); urease subunit gamma: ureA (SAM23877_1321); urease subunit gamma/beta: ureAB (SAM23877_0070), ureAB (SAM23877_7602), ureAB (SAM23877_5277).
ADP => P1,P4-Bis(5'-adenosyl)tetraphosphate. ADP + ATP <=> Orthophosphate + P1,P4-Bis(5'-adenosyl)tetraphosphate (R00126, EC 2.7.7.53). Catalysed by ATP adenylyltransferase: SAM23877_1581.
ATP => 3',5'-Cyclic AMP. ATP <=> 3',5'-Cyclic AMP + Diphosphate (R00089, EC 4.6.1.1). Catalysed by adenylate cyclase: cya (SAM23877_4749).
3',5'-Cyclic AMP => AMP. 3',5'-Cyclic AMP + H2O <=> AMP (R00191, EC 3.1.4.53). Catalysed by 3',5'-cyclic-AMP phosphodiesterase: cpdA (SAM23877_0403).
GMP => IMP. IMP + Ammonia + NADP+ <=> GMP + NADPH + H+ (R01134, EC 1.7.1.7). Catalysed by GMP reductase: guaB (SAM23877_1520).
Guanine => GMP. GMP + Diphosphate <=> Guanine + 5-Phospho-alpha-D-ribose 1-diphosphate (R01229, EC 2.4.2.8). Catalysed by hypoxanthine phosphoribosyltransferase: hpt.
dGTP => dGMP. dGTP + H2O <=> dGMP + Diphosphate (R01855, EC 3.6.1.-). Catalysed by XTP/dITP diphosphohydrolase: SAM23877_2939.
dGMP <=> Deoxyguanosine. dGMP + H2O <=> Deoxyguanosine + Orthophosphate (R01968, EC 3.1.3.5). Catalysed by 5'-nucleotidase: SAM23877_3531; 5'-nucleotidase: nagD.
dGMP <=> dGDP. ATP + dGMP <=> ADP + dGDP (R02090, EC 2.7.4.8). Catalysed by guanylate kinase: gmk.
N6-Succino-2-amino-2'-deoxyadenylate => dZMP. N6-Succino-2-amino-2'-deoxyadenylate <=> dZMP + Fumarate (R12851, EC 4.3.2.2). Catalysed by adenylosuccinate lyase: purB, SAM23877_1341.
dZMP => dZDP. dZMP + ATP <=> dZDP + ADP (R12852, EC 2.7.4.8). Catalysed by guanylate kinase: gmk.
dZDP => dZTP. dZDP + ATP <=> dZTP + ADP (R12853, EC 2.7.4.6). Catalysed by nucleoside-diphosphate kinase: ndk.
Deoxyguanosine <=> Guanine. Deoxyguanosine + Orthophosphate <=> Guanine + 2-Deoxy-D-ribose 1-phosphate (R01969, EC 2.4.2.1). Catalysed by purine-nucleoside phosphorylase: punA.
dGTP => Deoxyguanosine. dGTP + H2O <=> Deoxyguanosine + Triphosphate (R01856, EC 3.1.5.1). Catalysed by dGTPase: SAM23877_2523.
GTP => Guanosine 3'-diphosphate 5'-triphosphate. ATP + GTP <=> AMP + Guanosine 3'-diphosphate 5'-triphosphate (R00429, EC 2.7.6.5). Catalysed by GTP diphosphokinase / guanosine-3',5'-bis(diphosphate) 3'-diphosphatase: relA (SAM23877_1564), SAM23877_5497.
Guanosine 3'-diphosphate 5'-triphosphate <=> Guanosine 3',5'-bis(diphosphate). Guanosine 3'-diphosphate 5'-triphosphate + H2O <=> Guanosine 3',5'-bis(diphosphate) + Orthophosphate (R03409, EC 3.6.1.11, 3.6.1.40). Catalysed by exopolyphosphatase / guanosine-5'-triphosphate,3'-diphosphate pyrophosphatase: SAM23877_4213, SAM23877_3143, SAM23877_6771.
Guanosine 3',5'-bis(diphosphate) <=> GDP. Guanosine 3',5'-bis(diphosphate) + H2O <=> GDP + Diphosphate (R00336, EC 3.1.7.2). Catalysed by GTP diphosphokinase / guanosine-3',5'-bis(diphosphate) 3'-diphosphatase: relA, SAM23877_5497.
GTP => 3',5'-Cyclic GMP. GTP <=> 3',5'-Cyclic GMP + Diphosphate (R00434, EC 4.6.1.1). Catalysed by adenylate cyclase: cya.
IDP <=> ITP. ATP + IDP <=> ADP + ITP (R00722, EC 2.7.4.6). Catalysed by nucleoside-diphosphate kinase: ndk.
ITP => IMP. ITP + H2O <=> IMP + Diphosphate (R00720, EC 3.6.1.66). Catalysed by XTP/dITP diphosphohydrolase: SAM23877_2939.
alpha-D-Ribose 1-phosphate <=> D-Ribose 5-phosphate (R01057, EC 5.4.2.2). Catalysed by phosphoglucomutase: pgm (SAM23877_0763).
XTP => Xanthosine 5'-phosphate. XTP + H2O <=> Xanthosine 5'-phosphate + Diphosphate (R02720, EC 3.6.1.66). Catalysed by XTP/dITP diphosphohydrolase: SAM23877_2939.
dIDP <=> dITP. ATP + dIDP <=> ADP + dITP (R03530, EC 2.7.4.6). Catalysed by nucleoside-diphosphate kinase: ndk.
dITP => 2'-Deoxyinosine 5'-phosphate. dITP + H2O <=> 2'-Deoxyinosine 5'-phosphate + Diphosphate (R03531, EC 3.6.1.66). Catalysed by XTP/dITP diphosphohydrolase: SAM23877_2939.
2',3'-Cyclic AMP => 3'-AMP. 2',3'-Cyclic AMP + H2O <=> 3'-AMP (R03537, EC 3.1.4.16). Catalysed by 2',3'-cyclic-nucleotide 2'-phosphodiesterase / 3'-nucleotidase: SAM23877_2101.
3'-AMP => Adenosine. 3'-AMP + H2O <=> Adenosine + Orthophosphate (R01562, EC 3.1.3.6). Catalysed by 2',3'-cyclic-nucleotide 2'-phosphodiesterase / 3'-nucleotidase: SAM23877_2101.
2',3'-Cyclic GMP => Guanosine 3'-phosphate. 2',3'-Cyclic GMP + H2O <=> Guanosine 3'-phosphate (R05135, EC 3.1.4.16). Catalysed by 2',3'-cyclic-nucleotide 2'-phosphodiesterase / 3'-nucleotidase: SAM23877_2101.
Guanosine 3'-phosphate => Guanosine. Guanosine 3'-phosphate + H2O <=> Guanosine + Orthophosphate (R02148, EC 3.1.3.6). Catalysed by 2',3'-cyclic-nucleotide 2'-phosphodiesterase / 3'-nucleotidase: SAM23877_2101.
Sulfate => Adenylyl sulfate. ATP + Sulfate <=> Diphosphate + Adenylyl sulfate (R00529, EC 2.7.7.4). Catalysed by sulfate adenylyltransferase subunit 1: cysN (SAM23877_5816); sulfate adenylyltransferase subunit 2: cysD (SAM23877_5817).
Adenylyl sulfate => 3'-Phosphoadenylyl sulfate. ATP + Adenylyl sulfate <=> ADP + 3'-Phosphoadenylyl sulfate (R00509, EC 2.7.1.25). Catalysed by adenylylsulfate kinase: cysC (SAM23877_5818).
Adenylyl sulfate => P1,P4-Bis(5'-adenosyl)tetraphosphate. Adenylyl sulfate + ATP <=> Sulfate + P1,P4-Bis(5'-adenosyl)tetraphosphate (R01618, EC 2.7.7.53). Catalysed by ATP adenylyltransferase: SAM23877_1581.

Modules complete in this genome:
Adenine ribonucleotide biosynthesis, IMP => ADP,ATP (M00049)
Guanine ribonucleotide biosynthesis, IMP => GDP,GTP (M00050)
Deoxyribonucleotide biosynthesis, ADP/GDP/CDP/UDP => dATP/dGTP/dCTP/dUTP (M00053)
PRPP biosynthesis, ribose-5P => PRPP (M00005)
Purine degradation, xanthine => urea (M00546)
Adenine ribonucleotide degradation, AMP => Urate (M00958)
